Lipopolysaccharide Biosynthesis / Recycling in Salinarimonas rosea DSM 21201
Subsystem of EMBL GEMs Salinarimonas rosea DSM 21201, a genome-scale metabolic model of Salinarimonas rosea DSM 21201. It holds 11 reactions and 10 genes.
The model file names no subsystems; reactions are grouped by the subsystem or pathway that their identifiers have in BiGG, VMH, KEGG or MetaCyc, so a group may be only a fragment of its pathway.

- D-Arabinose 5-phosphate + H2O + Phosphoenolpyruvate -> 3-Deoxy-D-manno-octulosonate 8-phosphate + Phosphate in the cytosol. 3-deoxy -D-manno-octulosonic -acid 8-phosphate synthase (EC 2.5.1.55), encoded by WP_029032730.1.
- H2O + 3-Deoxy-D-manno-octulosonate 8-phosphate -> 3-Deoxy-D-manno-2-octulosonate + Phosphate in the cytosol. 3-deoxy-manno-octulosonate-8-phosphatase (EC 3.1.3.45), no gene assigned.
- CTP + 3-Deoxy-D-manno-2-octulosonate -> CMP-3-deoxy-D-manno-octulosonate + Diphosphate in the cytosol. 3-deoxy-manno-octulosonate cytidylyltransferase (EC 2.7.7.38), encoded by WP_029030963.1.
- CMP-3-deoxy-D-manno-octulosonate + 2,3,2'3'-Tetrakis(beta-hydroxymyristoyl)-D-glucosaminyl-1,6-beta-D-glucosamine 1,4'-bisphosphate -> CMP + H+ + KDO-lipid IV(A) in the cytosol. 3-deoxy-D-manno-octulosonic acid transferase (EC 2.4.99.12), encoded by WP_029032633.1.
- CMP-3-deoxy-D-manno-octulosonate + KDO-lipid IV(A) -> CMP + H+ + KDO(2)-lipid IV(A) in the cytosol. 3-deoxy-D-manno-octulosonic acid transferase (EC 2.4.99.13), encoded by WP_029032633.1.
- (R)-3-Hydroxytetradecanoyl-[acyl-carrier protein] + UDP-N-acetyl-D-glucosamine <-> Acyl carrier protein + UDP-3-O-(3-hydroxytetradecanoyl)-N-acetylglucosamine in the cytosol. UDP-N-acetylglucosamine acyltransferase (EC 2.3.1.129), encoded by WP_029030873.1 or (WP_029029998.1 and WP_029030873.1).
- H2O + UDP-3-O-(3-hydroxytetradecanoyl)-N-acetylglucosamine -> Acetate + UDP-3-O-(3-hydroxytetradecanoyl)-D-glucosamine in the cytosol. UDP-3-O-acetylglucosamine deacetylase (EC 3.5.1.108), encoded by WP_029031057.1.
- (R)-3-Hydroxytetradecanoyl-[acyl-carrier protein] + UDP-3-O-(3-hydroxytetradecanoyl)-D-glucosamine -> Acyl carrier protein + H+ + UDP-2,3-bis(3-hydroxytetradecanoyl)glucosamine in the cytosol. UDP-3-O-(3-hydroxymyristoyl)glucosamine acyltransferase (EC 2.3.1.191), encoded by WP_029030871.1.
- 2,3-Bis(3-hydroxytetradecanoyl)-beta-D-glucosaminyl 1-phosphate + UDP-2,3-bis(3-hydroxytetradecanoyl)glucosamine -> H+ + Lipid A Disaccharide + UDP in the cytosol. Lipid A disaccaride synthase (EC 2.4.1.182), encoded by WP_029030875.1.
- ATP + Lipid A Disaccharide -> ADP + H+ + 2,3,2'3'-Tetrakis(beta-hydroxymyristoyl)-D-glucosaminyl-1,6-beta-D-glucosamine 1,4'-bisphosphate in the cytosol. Tetraacyldisaccharide 4'kinase (EC 2.7.1.130), encoded by WP_029032632.1.
- H2O + UDP-2,3-bis(3-hydroxytetradecanoyl)glucosamine -> 2 H+ + 2,3-Bis(3-hydroxytetradecanoyl)-beta-D-glucosaminyl 1-phosphate + UMP in the cytosol. UDP-sugar hydrolase (EC 3.6.1.54), encoded by WP_084327112.1.

Genes: WP_029030963.1, WP_029032730.1, WP_029030875.1, WP_029032633.1, WP_029032632.1, WP_029030871.1, WP_029030873.1, WP_029029998.1, WP_029031057.1, WP_084327112.1